Organism: Hordeum vulgare
Source: MapMan bin assignment (PLAZA 5.0)

Genes assigned to this bin (5):
Horvu_MOREX_2H01G614100, Horvu_MOREX_5H01G532200, Horvu_MOREX_5H01G550500, Horvu_MOREX_2H01G257600, Horvu_MOREX_5H01G550400

MapMan bin: Solute transport > carrier-mediated transport > MFS superfamily > OCT family > nicotinate transporter (NiaP)
Identifier: 24.2.2.3.1
Parent bin: Solute transport > carrier-mediated transport > MFS superfamily > OCT family
